FMN biosynthesis in Marilutibacter aestuarii

Class: Cofactor biosynthesis. Proteins placed by automatic annotation (unreviewed entries).

Sub-pathway: FMN from riboflavin (ATP route)
Step 1 of 1: riboflavin kinase (EC 2.7.1.26); FAD synthase (EC 2.7.7.2). Genes: FKV25_08305 (A0A508A5W6)
  riboflavin + ATP = FMN + ADP + H(+) [RHEA:14357]
  FMN + ATP + H(+) = FAD + diphosphate [RHEA:17237]
